EMBL GEMs Acholeplasma hippikon ATCC 29725: Glycine and Serine Metabolism
Organism: Acholeplasma hippikon ATCC 29725
3 reactions and 2 genes.
The model file names no subsystems; reactions are grouped by the subsystem or pathway that their identifiers have in BiGG, VMH, KEGG or MetaCyc, so a group may be only a fragment of its pathway.

reaction | equation | compartment | EC | gene rule | PMID
GHMT2r: Glycine hydroxymethyltransferase, reversible | L-Serine + 5,6,7,8-Tetrahydrofolate ⇌ Glycine + H2O + 5,10-Methylenetetrahydrofolate | cytosol | 2.1.2.1 | WP_035369915.1 | -
GLYAT: Glycine C-acetyltransferase | Acetyl-CoA + Glycine ⇌ L-2-Amino-3-oxobutanoate + CoA | cytosol | 2.3.1.37 | - | -
SERD_L: L-serine deaminase | L-Serine → Ammonium + Pyruvate | cytosol | 4.3.1.19 | WP_035368454.1 | -

Genes: WP_035369915.1, WP_035368454.1